# HCN4
Organism: Homo sapiens
Evidence: text mining, prediction, high-throughput screens or automatic expansion of pathway diagrams; not curated as such by hand
Identifier: Q9Y3Q4
Protein name: Potassium/sodium hyperpolarization-activated cyclic nucleotide-gated channel 4

Text-mined or predicted regulation:
AR (Androgen receptor) induces transcription of HCN4 [ExTRI; PMID 23598283]
GATA6 (Transcription factor GATA-6) induces transcription of HCN4 [ExTRI; PMID 23284745]
MEF2A (Myocyte-specific enhancer factor 2A) induces transcription of HCN4 [ExTRI; PMID 19477969]
NKX2-5 (Homeobox protein Nkx-2.5) induces transcription of HCN4 [ExTRI; PMID 23284745]
TBX3 (T-box transcription factor TBX3) represses transcription of HCN4 [ExTRI; PMID 23877224]
THRB (Thyroid hormone receptor beta) represses transcription of HCN4 [ExTRI, GEREDB; PMID 19629520]
Transcription factors without a cited paper, each regulates transcription of HCN4: CEBPA, CTCF, E2F1, EGR1, ESR1, FOXA1, HNF4A, TFAP2C [PAZAR, DoRothEA confidence D]